Heme biosynthesis in Paralysiella testudinis 26B

Genome GCF_016894345.1 (Betaproteobacteria); 11 of 14 orthologous groups present.

- GlnS, Glutamyl-tRNA synthetase (COG0008; EC 6.1.1.17): JQU52_RS06210 (WP_230340533.1, 560 aa), JQU52_RS06250 (WP_230340273.1, 311 aa), JQU52_RS06895 (WP_230340380.1, 462 aa)
  tRNA(Glu) + L-glutamate + ATP = L-glutamyl-tRNA(Glu) + AMP + diphosphate
- HemA, Glutamyl-tRNA reductase (COG0373; EC 1.2.1.70): JQU52_RS08080 (WP_230338010.1, 418 aa)
  (S)-4-amino-5-oxopentanoate + tRNA(Glu) + NADP(+) = L-glutamyl-tRNA(Glu) + NADPH + H(+)
- HemL, Glutamate-1-semialdehyde aminotransferase (COG0001; EC 5.4.3.8): JQU52_RS10020 (WP_230338348.1, 428 aa)
  (S)-4-amino-5-oxopentanoate = 5-aminolevulinate
- HemB, Delta-aminolevulinic acid dehydratase (porphobilinogen synthase) (COG0113; EC 4.2.1.24): JQU52_RS09180 (WP_230338202.1, 333 aa)
  2 5-aminolevulinate = porphobilinogen + 2 H2O + H(+)
- HemC, Porphobilinogen deaminase (COG0181; EC 2.5.1.61): JQU52_RS05940 (WP_230340214.1, 311 aa)
  4 porphobilinogen + H2O = hydroxymethylbilane + 4 NH4(+)
- HemD, Uroporphyrinogen-III synthase (COG1587; EC 4.2.1.75): JQU52_RS05945 (WP_230340215.1, 241 aa)
  hydroxymethylbilane = uroporphyrinogen III + H2O
- HemE, Uroporphyrinogen-III decarboxylase (COG0407; EC 4.1.1.37): JQU52_RS05960 (WP_230340218.1, 354 aa)
  uroporphyrinogen III + 4 H(+) = coproporphyrinogen III + 4 CO2
- HemF, Coproporphyrinogen III oxidase, oxygen-dependent (COG0408; EC 1.3.3.3): JQU52_RS06605 (WP_230340328.1, 303 aa)
  coproporphyrinogen III + O2 + 2 H(+) = protoporphyrinogen IX + 2 CO2 + 2 H2O
- HemN, Coproporphyrinogen III oxidase, SAM-dependent (COG0635; EC 1.3.98.3): JQU52_RS04635 (WP_230339972.1, 396 aa), JQU52_RS10750 (WP_230338482.1, 468 aa)
  coproporphyrinogen III + 2 S-adenosyl-L-methionine = protoporphyrinogen IX + 2 5'-deoxyadenosine + 2 L-methionine + 2 CO2
- HemJ, Protoporphyrinogen oxidase HemJ (COG1981; EC 1.3.99.-): JQU52_RS10005 (WP_230338345.1, 139 aa)
- HemH, Protoheme ferro-lyase (ferrochelatase) (COG0276; EC 4.99.1.1): JQU52_RS00500 (WP_230339259.1, 339 aa)
Not found in this genome: FldA (COG0716), HemY (COG1232), CysG2 (COG1648)
